Glycine, serine, alanine, and threonine metabolism in Microbulbifer marinus CGMCC 1 10657
Subsystem of EMBL GEMs Microbulbifer marinus CGMCC 1 10657, a genome-scale metabolic model of Microbulbifer marinus CGMCC 1 10657. It holds 4 reactions and 3 genes.
The model file names no subsystems; reactions are grouped by the subsystem or pathway that their identifiers have in BiGG, VMH, KEGG or MetaCyc, so a group may be only a fragment of its pathway.

reaction | equation | compartment | EC | gene rule | PMID
Glycine C acetyltransferase  irreversible | L-2-Amino-3-oxobutanoate + Coenzyme A → Acetyl-CoA + Glycine | cytosol | 2.3.1.37 | WP_091385842.1 | -
HSDx | L-Homoserine + Nicotinamide adenine dinucleotide ⇌ L-Aspartate 4-semialdehyde + H+ + Nicotinamide adenine dinucleotide - reduced | cytosol | 1.1.1.3 | WP_091385688.1 | -
L-allo-Threonine Aldolase | L-Allo-threonine → Acetaldehyde + Glycine | cytosol | 4.1.2.5 | WP_091390991.1 | -
Threonine aldolase | L-Threonine → Acetaldehyde + Glycine | cytosol | 4.1.2.5 | WP_091390991.1 | -

Genes: WP_091385842.1, WP_091385688.1, WP_091390991.1